L-phenylalanine degradation in Paraburkholderia caballeronis

Class: Amino-acid degradation. Proteins placed by automatic annotation (unreviewed entries).

Sub-pathway: acetoacetate and fumarate from L-phenylalanine
Step 4 of 6: homogentisate 1,2-dioxygenase (EC 1.13.11.5). Genes: hmgA (SAMN05192542_10948, A0A1H7R059)
  homogentisate + O2 = 4-maleylacetoacetate + H(+) [RHEA:15449]

Not placed at a step:
Other members. Genes: SAMN05192542_101552 (A0A1H7G0M6), SAMN05192542_10949 (A0A1H7R0A3)
